Organism: Marinobacter persicus. Proteins placed by automatic annotation (unreviewed entries).

Member: anhydro-N-acetylmuramic acid kinase (EC 2.7.1.170). Genes: anmK (SAMN05216429_11355, A0A1I3Y1T3)
  1,6-anhydro-N-acetyl-beta-muramate + ATP + H2O = N-acetyl-D-muramate 6-phosphate + ADP + H(+) [RHEA:24952]

Pathway: 1,6-anhydro-N-acetylmuramate degradation (amino-sugar metabolism) in Marinobacter persicus.
